Organism: Duganella flavida. Proteins placed by automatic annotation (unreviewed entries).

Sub-pathway: 2-hydroxy-3-oxobutyl phosphate from D-ribulose 5-phosphate
Step 1 of 1: 3,4-dihydroxy-2-butanone-4-phosphate synthase (EC 4.1.99.12). Genes: ribB (GTP46_18050, A0A6L8KC00), ribB (GTP46_26290, A0A6L8KGC2)
  D-ribulose 5-phosphate = (2S)-2-hydroxy-3-oxobutyl phosphate + formate + H(+) [RHEA:18457]

Sub-pathway: 5-amino-6-(D-ribitylamino)uracil from GTP
Step 1 of 4: GTP cyclohydrolase II (EC 3.5.4.25). Genes: ribA (GTP46_17715, A0A6L8KFD4)
  GTP + 4 H2O = 2,5-diamino-6-hydroxy-4-(5-phosphoribosylamino)-pyrimidine + formate + 2 phosphate + 3 H(+) [RHEA:23704]
Step 2 of 4: diaminohydroxyphosphoribosylaminopyrimidine deaminase (EC 3.5.4.26); 5-amino-6-(5-phosphoribosylamino)uracil reductase (EC 1.1.1.193). Genes: ribD (GTP46_26320, A0A6L8KNJ8)
  2,5-diamino-6-hydroxy-4-(5-phosphoribosylamino)-pyrimidine + H2O + H(+) = 5-amino-6-(5-phospho-D-ribosylamino)uracil + NH4(+) [RHEA:21868]
  5-amino-6-(5-phospho-D-ribitylamino)uracil + NADP(+) = 5-amino-6-(5-phospho-D-ribosylamino)uracil + NADPH + H(+) [RHEA:17845]

Sub-pathway: riboflavin from 2-hydroxy-3-oxobutyl phosphate and 5-amino-6-(D-ribitylamino)uracil
Step 1 of 2: 6,7-dimethyl-8-ribityllumazine synthase (EC 2.5.1.78). Genes: ribH (GTP46_26285, A0A6L8KK32)
  (2S)-2-hydroxy-3-oxobutyl phosphate + 5-amino-6-(D-ribitylamino)uracil = 6,7-dimethyl-8-(1-D-ribityl)lumazine + phosphate + 2 H2O + H(+) [RHEA:26152]

Pathway: riboflavin biosynthesis (cofactor biosynthesis) in Duganella flavida.
